Malonyl-CoA biosynthesis in Lampropedia aestuarii

Class: Lipid metabolism. Proteins placed by automatic annotation (unreviewed entries).

Sub-pathway: malonyl-CoA from acetyl-CoA
Step 1 of 1: biotin carboxylase (EC 6.3.4.14). Genes: accC (E8K88_04930, A0A4V3YXE2)
  N(6)-biotinyl-L-lysyl-[protein] + hydrogencarbonate + ATP = N(6)-carboxybiotinyl-L-lysyl-[protein] + ADP + phosphate + H(+) [RHEA:13501]
Step 1 of 1: acetyl-CoA carboxytransferase (EC 2.1.3.15). Genes: accA (E8K88_13930, A0A4S5BLL4), accD (E8K88_10725, A0A4S5BPC4)
  N(6)-carboxybiotinyl-L-lysyl-[protein] + acetyl-CoA = N(6)-biotinyl-L-lysyl-[protein] + malonyl-CoA [RHEA:54728]
